Target: Gne
Organism: Rattus norvegicus (translated from human by orthology)
Evidence: text mining, prediction, high-throughput screens or automatic expansion of pathway diagrams; not curated as such by hand
Identifier: A0A0G2K7T2

Text-mined or predicted regulation:
Transcription factors without a cited paper, each regulates transcription of Gne: A0A8I5ZMQ8, E2f4, Egr1, Ets1, Fos, Foxa1, Gata2, Hnf4a, Tp53 [PAZAR, DoRothEA confidence D]; A6JIQ4 [ENCODE-proximal]; Nfyb [ReMap, DoRothEA confidence D]